Pathway: Ribosome biogenesis in eukaryotes - Pongo abelii (Sumatran orangutan)
KEGG pathway pon03008
Organism: Pongo abelii (Sumatran orangutan) (Eukaryotes > Animals > Mammals > Primates)
Projected from a reference pathway through KEGG orthologs, so not all of it need apply to this organism.
Class: Genetic Information Processing > Translation

Ribosomes are the cellular factories responsible for making proteins. In eukaryotes, ribosome biogenesis involves the production and correct assembly of four rRNAs and about 80 ribosomal proteins. It requires hundreds of factors not present in the mature particle. In the absence of these proteins, ribosome biogenesis is stalled and cell growth is terminated even under optimal growth conditions. The primary pre-rRNA transcript is assembled into the 90S pre-ribosome, which contains both 40S and 60S assembly factors. Within this complex, the pre-rRNA is cleaved. pre-60S ribosomes are subjected to several sequential processing steps in the nucleoplasm involving numerous assembly intermediates before it is exported to the cytoplasm and matured into the 60S ribosomal subunit. The pre-40S ribosome is matured to the small ribosomal subunit in the cytoplasm by cleavage.

Genes
* POP1 (100448330): ribonucleases P/MRP protein subunit POP1 [K01164; EC 3.1.26.5]
* 112131639: 18S ribosomal RNA [K01979]
* 129050640: small subunit 18S ribosomal RNA [K01979]
* 129050641: small subunit 18S ribosomal RNA [K01979]
* 129052450: small subunit 18S ribosomal RNA [K01979]
* 129052451: small subunit 18S ribosomal RNA [K01979]
* 129053551: small subunit 18S ribosomal RNA [K01979]
* 129053600: small subunit 18S ribosomal RNA [K01979]
* 129053601: small subunit 18S ribosomal RNA [K01979]
* 129053602: small subunit 18S ribosomal RNA [K01979]
* 129053606: small subunit 18S ribosomal RNA [K01979]
* 129053607: small subunit 18S ribosomal RNA [K01979]
* 129053608: small subunit 18S ribosomal RNA [K01979]
* 129053662: small subunit 18S ribosomal RNA [K01979]
* 129053734: small subunit 18S ribosomal RNA [K01979]
* 129053879: small subunit 18S ribosomal RNA [K01979]
* 129053966: small subunit 18S ribosomal RNA [K01979]
* 129053984: small subunit 18S ribosomal RNA [K01979]
* 129054034: small subunit 18S ribosomal RNA [K01979]
* 129054061: small subunit 18S ribosomal RNA [K01979]
* 129054171: small subunit 18S ribosomal RNA [K01979]
* 129054216: small subunit 18S ribosomal RNA [K01979]
* 129054314: small subunit 18S ribosomal RNA [K01979]
* 129054339: small subunit 18S ribosomal RNA [K01979]
* 129054383: small subunit 18S ribosomal RNA [K01979]
* 129054464: small subunit 18S ribosomal RNA [K01979]
* 129054787: small subunit 18S ribosomal RNA [K01979]
* 129054872: small subunit 18S ribosomal RNA [K01979]
* 129054892: small subunit 18S ribosomal RNA [K01979]
* 129054897: small subunit 18S ribosomal RNA [K01979]
* 129055078: small subunit 18S ribosomal RNA [K01979]
* 129055120: small subunit 18S ribosomal RNA [K01979]
* 129055173: small subunit 18S ribosomal RNA [K01979]
* 129055274: small subunit 18S ribosomal RNA [K01979]
* 129055393: small subunit 18S ribosomal RNA [K01979]
* 129055513: small subunit 18S ribosomal RNA [K01979]
* 129055538: small subunit 18S ribosomal RNA [K01979]
* 129055623: small subunit 18S ribosomal RNA [K01979]
* 129055649: small subunit 18S ribosomal RNA [K01979]
* 129055747: small subunit 18S ribosomal RNA [K01979]
* 129055819: small subunit 18S ribosomal RNA [K01979]
* 129055836: small subunit 18S ribosomal RNA [K01979]
* 129055842: small subunit 18S ribosomal RNA [K01979]
* 129055901: small subunit 18S ribosomal RNA [K01979]
* 129055926: small subunit 18S ribosomal RNA [K01979]
* 129055946: small subunit 18S ribosomal RNA [K01979]
* 129055957: small subunit 18S ribosomal RNA [K01979]
* 129056036: small subunit 18S ribosomal RNA [K01979]
* 129056051: small subunit 18S ribosomal RNA [K01979]
* 129056224: small subunit 18S ribosomal RNA [K01979]
* 129056268: small subunit 18S ribosomal RNA [K01979]
* 129056269: small subunit 18S ribosomal RNA [K01979]
* 129056342: small subunit 18S ribosomal RNA [K01979]
* 129056387: small subunit 18S ribosomal RNA [K01979]
* 129056431: small subunit 18S ribosomal RNA [K01979]
* 129056452: small subunit 18S ribosomal RNA [K01979]
* 129056513: small subunit 18S ribosomal RNA [K01979]
* 129056627: small subunit 18S ribosomal RNA [K01979]
* 129056672: small subunit 18S ribosomal RNA [K01979]
* 129056673: small subunit 18S ribosomal RNA [K01979]
* 129056681: small subunit 18S ribosomal RNA [K01979]
* 129056710: small subunit 18S ribosomal RNA [K01979]
* 129056725: small subunit 18S ribosomal RNA [K01979]
* 129056786: small subunit 18S ribosomal RNA [K01979]
* 129056949: small subunit 18S ribosomal RNA [K01979]
* 129056950: small subunit 18S ribosomal RNA [K01979]
* 129056957: small subunit 18S ribosomal RNA [K01979]
* 129057032: small subunit 18S ribosomal RNA [K01979]
* 129057200: small subunit 18S ribosomal RNA [K01979]
* 129057206: small subunit 18S ribosomal RNA [K01979]
* 129057212: small subunit 18S ribosomal RNA [K01979]
* 129057261: small subunit 18S ribosomal RNA [K01979]
* 129057799: small subunit 18S ribosomal RNA [K01979]
* 129058212: small subunit 18S ribosomal RNA [K01979]
* 134759729: small subunit 18S ribosomal RNA [K01979]
* 134759928: small subunit 18S ribosomal RNA [K01979]
* 134760165: small subunit 18S ribosomal RNA [K01979]
* 134760166: small subunit 18S ribosomal RNA [K01979]
* 134760869: small subunit 18S ribosomal RNA [K01979]
* 134760870: small subunit 18S ribosomal RNA [K01979]
* 134761232: small subunit 18S ribosomal RNA [K01979]
* 112132124: 5S ribosomal RNA [K01981]
* 112133926: 5S ribosomal RNA [K01981]
* 112131561: 28S ribosomal RNA [K01982]
* 129050646: large subunit 28S/25S ribosomal RNA [K01982]
* 129052452: large subunit 28S/25S ribosomal RNA [K01982]
* 129052453: large subunit 28S/25S ribosomal RNA [K01982]
* 129053553: large subunit 28S/25S ribosomal RNA [K01982]
* 129053554: large subunit 28S/25S ribosomal RNA [K01982]
* 129053555: large subunit 28S/25S ribosomal RNA [K01982]
* 129053556: large subunit 28S/25S ribosomal RNA [K01982]
* 129053609: large subunit 28S/25S ribosomal RNA [K01982]
* 129053610: large subunit 28S/25S ribosomal RNA [K01982]
* 129053615: large subunit 28S/25S ribosomal RNA [K01982]
* 129053617: large subunit 28S/25S ribosomal RNA [K01982]
* 129053618: large subunit 28S/25S ribosomal RNA [K01982]
* 129053621: large subunit 28S/25S ribosomal RNA [K01982]
* 129053622: large subunit 28S/25S ribosomal RNA [K01982]
* 129053655: large subunit 28S/25S ribosomal RNA [K01982]
* 129053710: large subunit 28S/25S ribosomal RNA [K01982]
* 129053882: large subunit 28S/25S ribosomal RNA [K01982]
* 129053892: large subunit 28S/25S ribosomal RNA [K01982]
* 129053990: large subunit 28S/25S ribosomal RNA [K01982]
* 129053995: large subunit 28S/25S ribosomal RNA [K01982]
* 129054067: large subunit 28S/25S ribosomal RNA [K01982]
* 129054081: large subunit 28S/25S ribosomal RNA [K01982]
* 129054096: large subunit 28S/25S ribosomal RNA [K01982]
* 129054123: large subunit 28S/25S ribosomal RNA [K01982]
* 129054159: large subunit 28S/25S ribosomal RNA [K01982]
* 129054194: large subunit 28S/25S ribosomal RNA [K01982]
* 129054219: large subunit 28S/25S ribosomal RNA [K01982]
* 129054268: large subunit 28S/25S ribosomal RNA [K01982]
* 129054285: large subunit 28S/25S ribosomal RNA [K01982]
* 129054315: large subunit 28S/25S ribosomal RNA [K01982]
* 129054574: large subunit 28S/25S ribosomal RNA [K01982]
* 129054775: large subunit 28S/25S ribosomal RNA [K01982]
* 129054813: large subunit 28S/25S ribosomal RNA [K01982]
* 129054878: large subunit 28S/25S ribosomal RNA [K01982]
* 129054893: large subunit 28S/25S ribosomal RNA [K01982]
* 129054894: large subunit 28S/25S ribosomal RNA [K01982]
* 129055031: large subunit 28S/25S ribosomal RNA [K01982]
* 129055049: large subunit 28S/25S ribosomal RNA [K01982]
* 129055060: large subunit 28S/25S ribosomal RNA [K01982]
* 129055062: large subunit 28S/25S ribosomal RNA [K01982]
* 129055073: large subunit 28S/25S ribosomal RNA [K01982]
* 129055076: large subunit 28S/25S ribosomal RNA [K01982]
* 129055146: large subunit 28S/25S ribosomal RNA [K01982]
* 129055566: large subunit 28S/25S ribosomal RNA [K01982]
* 129055585: large subunit 28S/25S ribosomal RNA [K01982]
* 129055591: large subunit 28S/25S ribosomal RNA [K01982]
* 129055670: large subunit 28S/25S ribosomal RNA [K01982]
* 129055798: large subunit 28S/25S ribosomal RNA [K01982]
* 129055820: large subunit 28S/25S ribosomal RNA [K01982]
* 129055928: large subunit 28S/25S ribosomal RNA [K01982]
* 129056031: large subunit 28S/25S ribosomal RNA [K01982]
* 129056039: large subunit 28S/25S ribosomal RNA [K01982]
* 129056052: large subunit 28S/25S ribosomal RNA [K01982]
* 129056090: large subunit 28S/25S ribosomal RNA [K01982]
* 129056275: large subunit 28S/25S ribosomal RNA [K01982]
* 129056333: large subunit 28S/25S ribosomal RNA [K01982]
* 129056336: large subunit 28S/25S ribosomal RNA [K01982]
* 129056345: large subunit 28S/25S ribosomal RNA [K01982]
* 129056461: large subunit 28S/25S ribosomal RNA [K01982]
* 129056525: large subunit 28S/25S ribosomal RNA [K01982]
* 129056605: large subunit 28S/25S ribosomal RNA [K01982]
* 129056618: large subunit 28S/25S ribosomal RNA [K01982]
* 129056654: large subunit 28S/25S ribosomal RNA [K01982]
* 129056674: large subunit 28S/25S ribosomal RNA [K01982]
* 129056679: large subunit 28S/25S ribosomal RNA [K01982]
* 129056726: large subunit 28S/25S ribosomal RNA [K01982]
* 129056766: large subunit 28S/25S ribosomal RNA [K01982]
* 129056941: large subunit 28S/25S ribosomal RNA [K01982]
* 129056945: large subunit 28S/25S ribosomal RNA [K01982]
* 129057284: large subunit 28S/25S ribosomal RNA [K01982]
* 129057325: large subunit 28S/25S ribosomal RNA [K01982]
* 129057470: large subunit 28S/25S ribosomal RNA [K01982]
* 129057801: large subunit 28S/25S ribosomal RNA [K01982]
* 129057803: large subunit 28S/25S ribosomal RNA [K01982]
* 129058216: large subunit 28S/25S ribosomal RNA [K01982]
* 134759730: large subunit 28S/25S ribosomal RNA [K01982]
* 134760167: large subunit 28S/25S ribosomal RNA [K01982]
* 134760871: large subunit 28S/25S ribosomal RNA [K01982]
* 134761233: large subunit 28S/25S ribosomal RNA [K01982]
* 112131638: 5.8S ribosomal RNA [K01986]
* 112131743: 5.8S ribosomal RNA [K01986]
* 112131759: 5.8S ribosomal RNA [K01986]
* 129050602: 5.8S ribosomal RNA [K01986]
* 129053713: 5.8S ribosomal RNA [K01986]
* 129054039: 5.8S ribosomal RNA [K01986]
* 129054516: 5.8S ribosomal RNA [K01986]
* 129054896: 5.8S ribosomal RNA [K01986]
* 129055480: 5.8S ribosomal RNA [K01986]
* 129056669: 5.8S ribosomal RNA [K01986]
* 134760873: 5.8S ribosomal RNA [K01986]
* CSNK2A1 (100173187): casein kinase II subunit alpha [K03097; EC 2.7.11.1]
* CSNK2A2 (100450298): casein kinase II subunit alpha' isoform X1 [K03097; EC 2.7.11.1]
* CSNK2B (100452206): casein kinase II subunit beta [K03115]
* EIF6 (100451569): translation initiation factor 6 [K03264]
* POP5 (100449081): ribonuclease P/MRP protein subunit POP5 isoform X2 [K03537; EC 3.1.26.5]
* POP4 (100173364): ribonuclease P protein subunit p29 [K03538; EC 3.1.26.5]
* RPP30 (100174378): ribonuclease P protein subunit p30 [K03539; EC 3.1.26.5]
* DROSHA (100444096): ribonuclease 3 isoform X1 [K03685; EC 3.1.26.3]
* GTPBP4 (100457366): nucleolar GTP-binding protein [K06943]
* RIOK1 (100173915): serine/threonine-protein kinase RIO1 [K07178; EC 2.7.11.1]
* RIOK2 (100438719): serine/threonine-protein kinase RIO2 [K07179; EC 2.7.11.1]
* NMD3 (100174372): 60S ribosomal export protein NMD3 [K07562]
* RAN (100173539): GTP-binding nuclear protein Ran isoform 1 [K07936]
* 100937596: GTP-binding nuclear protein Ran-like [K07936]
* RCL1 (100448932): RNA 3'-terminal phosphate cyclase-like protein [K11108]
* GAR1 (100453663): H/ACA ribonucleoprotein complex subunit 1 [K11128]
* NHP2 (100172250): H/ACA ribonucleoprotein complex subunit 2 [K11129]
* 100435195: H/ACA ribonucleoprotein complex subunit 3 [K11130]
* NOP10 (100438188): H/ACA ribonucleoprotein complex subunit 3 [K11130]
* DKC1 (100456709): H/ACA ribonucleoprotein complex subunit 4 [K11131; EC 5.4.99.-]
* NOB1 (100174418): RNA-binding protein NOB1 [K11883]
* XRN1 (100449590): 5'-3' exoribonuclease 1 [K12618; EC 3.1.13.-]
* XRN2 (100173960): 5'-3' exoribonuclease 2 [K12619; EC 3.1.13.-]
* SNU13 (100447181): U4/U6 small nuclear ribonucleoprotein SNU13 [K12845]
* REXO2 (100448595): oligoribonuclease [K13288; EC 3.1.-.-]
* 100437514: LOW QUALITY PROTEIN: nuclear RNA export factor 2-like [K14284]
* NXF1 (100449073): nuclear RNA export factor 1 isoform X1 [K14284]
* NXF5 (100451207): LOW QUALITY PROTEIN: nuclear RNA export factor 5 [K14284]
* 100454300: nuclear RNA export factor 2 [K14284]
* NXF3 (100460986): nuclear RNA export factor 3 [K14284]
* 129053001: nuclear RNA export factor [K14284]
* NXT1 (100439933): NTF2-related export protein 1/2 [K14285]
* NXT2 (100451590): NTF2-related export protein 1/2 [K14285]
* XPO1 (100433969): exportin-1 [K14290]
* 112128961: small nucleolar RNA U3 [K14483]
* 112128962: small nucleolar RNA U3 [K14483]
* 112128963: small nucleolar RNA SNORD3 [K14483]
* 112129277: small nucleolar RNA U3 [K14483]
* 112129288: small nucleolar RNA U3 [K14483]
* 112129299: small nucleolar RNA U3 [K14483]
* 112129845: small nucleolar RNA U3 [K14483]
* 112129846: small nucleolar RNA SNORD3 [K14483]
* 112129847: small nucleolar RNA U3 [K14483]
* 112129848: small nucleolar RNA SNORD3 [K14483]
* 112129849: small nucleolar RNA SNORD3 [K14483]
* 112129851: small nucleolar RNA SNORD3 [K14483]
* 112130022: small nucleolar RNA U3 [K14483]
* 112130024: small nucleolar RNA U3 [K14483]
* 112130255: small nucleolar RNA U3 [K14483]
* 112130257: small nucleolar RNA U3 [K14483]
* 112130431: small nucleolar RNA U3 [K14483]
* 112130542: small nucleolar RNA U3 [K14483]
* 112130859: small nucleolar RNA U3 [K14483]
* 112130862: small nucleolar RNA U3 [K14483]
* 112130863: small nucleolar RNA U3 [K14483]
* 112130866: small nucleolar RNA U3 [K14483]
* 112131229: small nucleolar RNA U3 [K14483]
* 112131231: small nucleolar RNA U3 [K14483]
* 112131232: small nucleolar RNA U3 [K14483]
* 112131233: small nucleolar RNA U3 [K14483]
* 112131446: small nucleolar RNA U3 [K14483]
* 112131448: small nucleolar RNA U3 [K14483]
* 112131813: small nucleolar RNA U3 [K14483]
* 112131814: small nucleolar RNA U3 [K14483]
* 112131815: small nucleolar RNA U3 [K14483]
* 112132227: small nucleolar RNA U3 [K14483]
* 112132228: small nucleolar RNA SNORD3 [K14483]
* 112132229: small nucleolar RNA U3 [K14483]
* 112132532: small nucleolar RNA U3 [K14483]
* 112132969: small nucleolar RNA U3 [K14483]
* 112132970: small nucleolar RNA U3 [K14483]
* 112132971: small nucleolar RNA U3 [K14483]
* 112132972: small nucleolar RNA U3 [K14483]
* 112132973: small nucleolar RNA U3 [K14483]
* 112132974: small nucleolar RNA U3 [K14483]
* 112133331: small nucleolar RNA U3 [K14483]
* 112133675: small nucleolar RNA U3 [K14483]
* 112133676: small nucleolar RNA U3 [K14483]
* 112133927: small nucleolar RNA U3 [K14483]
* 112133928: small nucleolar RNA U3 [K14483]
* 112133929: small nucleolar RNA U3 [K14483]
* 112133930: small nucleolar RNA U3 [K14483]
* 112134118: small nucleolar RNA U3 [K14483]
* 112134541: small nucleolar RNA U3 [K14483]
* 112134542: small nucleolar RNA U3 [K14483]
* 112134846: small nucleolar RNA U3 [K14483]
* 112134847: small nucleolar RNA U3 [K14483]
* 112134848: small nucleolar RNA U3 [K14483]
* 112135371: small nucleolar RNA U3 [K14483]
* 112135373: small nucleolar RNA U3 [K14483]
* 112135687: small nucleolar RNA U3 [K14483]
* 112136030: small nucleolar RNA SNORD3 [K14483]
* 129051476: small nucleolar RNA SNORD3 [K14483]
* 129054325: small nucleolar RNA SNORD3 [K14483]
* NAT10 (100460914): N-acetyltransferase 10 [K14521; EC 2.3.1.-]
* RPP38 (100438762): ribonuclease P protein subunit p38 [K14523; EC 3.1.26.5]
* RPP25L (100431413): ribonuclease P protein subunit p25-like protein [K14525; EC 3.1.26.5]
* RPP25 (100462298): ribonuclease P protein subunit p25 [K14525; EC 3.1.26.5]
* POP7 (100459277): ribonuclease P protein subunit p20 isoform X2 [K14527; EC 3.1.26.5]
* RPP40 (100431252): ribonuclease P protein subunit p40 [K14530; EC 3.1.26.5]
* EFL1 (100172783): ribosome assembly protein 1 [K14536; EC 3.6.5.-]
* GNL2 (100294548): nuclear GTP-binding protein [K14537]
* GNL3L (100432238): nuclear GTP-binding protein [K14538]
* GNL3 (100458988): nuclear GTP-binding protein [K14538]
* LSG1 (100458509): large subunit GTPase 1 [K14539; EC 3.6.1.-]
* NOL6 (100434035): U3 small nucleolar RNA-associated protein 22 [K14544]
* RRP7A (100172751): ribosomal RNA-processing protein 7 [K14545]
* 100432608: ribosomal RNA-processing protein 7 [K14545]
* WDR43 (100461690): U3 small nucleolar RNA-associated protein 5 [K14546]
* UTP4 (100172915): U3 small nucleolar RNA-associated protein 4 [K14548]
* UTP15 (100171733): U3 small nucleolar RNA-associated protein 15 [K14549]
* HEATR1 (100440015): U3 small nucleolar RNA-associated protein 10 [K14550]
* WDR75 (100458860): NET1-associated nuclear protein 1 (U3 small nucleolar RNA-associated protein 17) [K14552]
* UTP18 (100451296): U3 small nucleolar RNA-associated protein 18 [K14553]
* WDR36 (100457570): U3 small nucleolar RNA-associated protein 21 [K14554]
* TBL3 (100439289): U3 small nucleolar RNA-associated protein 13 [K14555]
* WDR3 (100458846): U3 small nucleolar RNA-associated protein 12 [K14556]
* UTP6 (100444796): U3 small nucleolar RNA-associated protein 6 [K14557]
* PWP2 (100190840): periodic tryptophan protein 2 [K14558]
* MPHOSPH10 (100454629): U3 small nucleolar ribonucleoprotein protein MPP10 [K14559]
* MPHOSPH10P1 (103888542): LOW QUALITY PROTEIN: U3 small nucleolar ribonucleoprotein protein MPP10 [K14559]
* IMP3 (100439156): U3 small nucleolar ribonucleoprotein protein IMP3 [K14560]
* IMP4 (100174526): U3 small nucleolar ribonucleoprotein protein IMP4 [K14561]
* TCOF1 (100435631): Treacher Collins syndrome protein [K14562]
* FBL (100440539): rRNA 2'-O-methyltransferase fibrillarin [K14563; EC 2.1.1.-]
* FBLL1 (100451945): rRNA 2'-O-methyltransferase fibrillarin [K14563; EC 2.1.1.-]
* NOP56 (100172744): nucleolar protein 56 [K14564]
* NOP58 (100174560): nucleolar protein 58 [K14565]
* FCF1 (100171429): U3 small nucleolar RNA-associated protein 24 [K14566]
* 100461927: U3 small nucleolar RNA-associated protein 24 [K14566]
* UTP14A (100459141): U3 small nucleolar RNA-associated protein 14 [K14567]
* UTP14C (103892248): U3 small nucleolar RNA-associated protein 14 [K14567]
* EMG1 (100450148): ribosomal RNA small subunit methyltransferase NEP1 isoform X1 [K14568; EC 2.1.1.260]
* BMS1 (100174752): ribosome biogenesis protein BMS1 [K14569]
* 112135129: ribosome biogenesis protein BMS1 [K14569]
* REXO1 (100442129): RNA exonuclease [K14570; EC 3.1.-.-]
* REXO5 (100444789): RNA exonuclease [K14570; EC 3.1.-.-]
* NVL (100440988): ribosome biogenesis ATPase [K14571]
* MDN1 (100447197): midasin [K14572]
* RBM28 (100441187): nucleolar protein 4 [K14573]
* SBDS (100172536): ribosome maturation protein SDO1 [K14574]
* AFG2A (100457915): ATPase family gene 2 protein homolog A [K14575]
* AK6 (100454665): adenylate kinase isoenzyme 6 isoform X2 [K18532; EC 2.7.4.3]
* 129053227: adenylate kinase [K18532; EC 2.7.4.3]
* 129053251: adenylate kinase [K18532; EC 2.7.4.3]
* 129053280: adenylate kinase [K18532; EC 2.7.4.3]
* 129053311: adenylate kinase [K18532; EC 2.7.4.3]
